D-tagatose 6-phosphate degradation in Stenotrophomonas tumulicola

Class: Carbohydrate metabolism. Proteins placed by automatic annotation (unreviewed entries).

Other members. Genes: H4O11_02520 (A0A7W3FJF5)
